Organism: Paraburkholderia phytofirmans PsJN. Proteins placed by automatic annotation (unreviewed entries).

Other members. Genes: Bphyt_1588 (B2T337), Bphyt_2153 (B2T4P3)

Pathway: 3-chlorocatechol degradation (aromatic compound metabolism) in Paraburkholderia phytofirmans PsJN.
